AGORA2 Clostridium butyricum DKU 01: Reactions with no subsystem
Organism: Clostridium butyricum DKU 01
13 reactions and 13 genes.

- ADP [cytosol] + 4 H+ [extracellular space] + phosphate [cytosol] -> ATP [cytosol] + H2O [cytosol] + 3 H+ [cytosol]. ATP synthase (four protons for one ATP) (EC 3.6.3.14), encoded by CBDKU1_RS13150 and unknown genes and CBDKU1_RS13135 and CBDKU1_RS13140 and CBDKU1_RS13130 and unknown gene and CBDKU1_RS13145.
- H+ + NADH + Riboflavin -> NAD+ + Reduced riboflavin in the cytosol. flavin reductase (NAD) (EC 1.5.1.36, 1.5.1.41), encoded by CBDKU1_RS05035.
- Reduced ferredoxin -> Oxidized ferredoxin + Hydrogen in the cytosol. hydrogen:ferredoxin oxidoreductase (EC 1.12.7.2), no gene assigned.
- Hydrogen + NAD+ <-> H+ + NADH in the cytosol. NAD-reducing hydrogenase, encoded by FF104_RS09810 [WP_003426992.1].
- Hydrogen + NADP+ <-> H+ + NADPH in the cytosol. NADP-reducing hydrogenase, encoded by FF104_RS09810 [WP_003426992.1].
- H+ + Menaquinone 8 + NADH -> Menaquinol 8 + NAD+ in the cytosol. NADH dehydrogenase (menaquinone-8 & 0 protons) (EC 1.6.5.3), encoded by CBDKU1_RS11415.
- H+ + NADH + Ubiquinone-8 -> NAD+ + Ubiquinol-8 in the cytosol. NADH dehydrogenase (ubiquinone-8 ) (EC 1.6.5.3), encoded by CBDKU1_RS11415.
- 4.5 H+ [cytosol] + NADH [cytosol] + Ubiquinone-8 [cytosol] -> 3.5 H+ [extracellular space] + NAD+ [cytosol] + Ubiquinol-8 [cytosol]. NADH dehydrogenase (ubiquinone-8 & 3.5 protons) (EC 1.6.5.3), encoded by WP_003424282.1 or WP_003428259.1.
- 3 H+ [cytosol] + Menaquinone 8 [cytosol] + NADH [cytosol] -> 2 H+ [extracellular space] + Menaquinol 8 [cytosol] + NAD+ [cytosol]. NADH dehydrogenase (menaquinone-8 & 2 protons) (EC 1.6.5.3), encoded by WP_003428259.1 or WP_003424282.1.
- 2-Demethylmenaquinone 8 [cytosol] + 3.8 H+ [cytosol] + NADH [cytosol] -> 2-Demethylmenaquinol 8 [cytosol] + 2.8 H+ [extracellular space] + NAD+ [cytosol]. NADH dehydrogenase (demethylmenaquinone-8 & 2.8 protons) (EC 1.6.5.3), encoded by WP_003424282.1 or WP_003428259.1.
- 2-Demethylmenaquinone 8 + H+ + NADH -> 2-Demethylmenaquinol 8 + NAD+ in the cytosol. NADH dehydrogenase (demethylmenaquinone-8 & 0 protons) (EC 1.6.5.3), encoded by CBDKU1_RS11415.
- Glycerol 3-phosphate + Chinone <-> Dihydroxyacetone phosphate + Hydroquinone in the cytosol. sn-glycerol 3-phosphate:quinone oxidoreductase, encoded by FF104_RS05440 [WP_002579568.1] or CBDKU1_RS15495 or CBDKU1_RS04480.
- 0.0030965 10-Formyltetrahydrofolate + 0.0030965 2-Demethylmenaquinone 8 + 0.0030965 5-Methyltetrahydrofolate + 0.0030965 acyl carrier protein + 0.025011 Peptidoglycan polymer (n subunits) + 0.0030965 Adenosylcobalamin + 0.42793 L-alanine + 0.0030965 S-Adenosyl-L-methionine + 0.2467 L-arginine + 0.20083 L-asparagine + 0.20083 L-aspartate + 40.1102 ATP + 0.0030965 calcium(2+) + 0.0030965 Chloride + 0.010648 cardiolipin (tetraoctadecanoyl, n-C18:0) + 0.010648 cardiolipin (14-methyl-hexadecanoyl, anteiso-C17) + 0.010648 cardiolipin (15-methyl-hexadecanoyl, iso-C17) + 0.0030965 CoA + 0.0030965 Co2+ + 0.084104 CTP + 0.0030965 Cu2+ + 0.076147 L-cysteine + 0.022883 dATP + 0.0091658 dCTP + 0.0091658 dGTP + DNA replication + 0.022883 dTTP + 0.0030965 FAD + 0.0030965 Fe2+ + 0.0030965 Fe3+ + 0.21909 L-glutamine + 0.21909 L-glutamate + 0.50987 Glycine + 0.001806 glycerol teichoic acid (n=45), linked, unsubstituted + 0.001806 glycerol teichoic acid (n=45), linked, D-ala substituted + 0.001806 glycerol teichoic acid (n=45), linked, glucose substituted + 0.0030965 Reduced glutathione + 0.13541 GTP + 35.5403 H2O + 0.079264 L-histidine + 0.2418 L-isoleucine + 0.0030965 potassium + 0.37539 L-leucine + 0.28544 L-lysine + 0.1278 L-methionine + 0.0030965 magnesium + 0.0030965 Mn2+ + 0.0030965 Menaquinone 8 + 0.0030965 NAD+ + 0.0030965 NADP+ + 0.010648 phosphatidylethanolamine (dioctadecanoyl, n-C18:0) + 0.010648 Phosphatidylethanolamine (14-methyl-hexadecanoyl, anteiso-C17) + 0.010648 Phosphatidylethanolamine (15-methyl-hexadecanoyl, iso-C17) + 0.010648 Phosphatidylglycerol (dioctadecanoyl, n-C18:0) + 0.010648 Phosphatidylglycerol (14-methyl-hexadecanoyl, anteiso-C17) + 0.010648 Phosphatidylglycerol (15-methyl-hexadecanoyl, iso-C17) + 0.15452 L-phenylalanine + 0.0030965 Protoheme + 0.18435 L-proline + Protein biosynthesis + 0.0030965 Putrescine + 0.0030965 Pyridoxal 5-phosphate + 0.0030965 Ubiquinone-8 + 0.0030965 Riboflavin + RNA transcription + 0.17946 L-serine + 0.0030965 Siroheme + 0.0030965 sulfate + 0.0030965 Spermidine + 0.001885 minor teichoic acid (acetylgalactosamine glucose phosphate, n=30) + 0.001806 teichuronic acid (GlcA + GalNac, 45 repeating unit) + 0.0030965 5,6,7,8-Tetrahydrofolate + 0.0030965 Thiamine diphosphate + 0.21107 L-threonine + 0.047202 L-tryptophan + 0.12068 L-tyrosine + 0.025011 Undecaprenyl diphosphate + 0.001806 UDP-D-glucuronate + 0.090832 UTP + 0.35223 L-valine + 0.0030965 Zinc -> 0.025011 Peptidoglycan polymer (n-1 subunits) + 40 ADP + 0.0030965 apoprotein + Produced biomass + 0.0030965 Cobinamide + 0.0030965 5,6-Dimethylbenzimidazole + 40 H+ + 39.9969 phosphate + 0.48462 Diphosphate in the cytosol. bio1, no gene assigned.

Genes: CBDKU1_RS13150, CBDKU1_RS13135, CBDKU1_RS13140, CBDKU1_RS13130, CBDKU1_RS13145, CBDKU1_RS05035, FF104_RS09810, CBDKU1_RS11415, WP_003424282.1, WP_003428259.1, FF104_RS05440, CBDKU1_RS15495, CBDKU1_RS04480